Glutamine biosynthesis in Wenyingzhuangia fucanilytica CZ1127

Genome GCF_001697185.1 (Bacteroidota); 6 of 6 orthologous groups present.

- GdhA, Glutamate dehydrogenase (COG0334; EC 1.4.1.2;EC 1.4.1.4): AXE80_RS00050 (WP_068823885.1, 447 aa)
- GlnA, Glutamine synthetase (COG0174; EC 6.3.1.2): AXE80_RS08975 (WP_068826472.1, 338 aa)
- GltB1, Glutamate synthase domain 1 (COG0067; EC 1.4.1.13): AXE80_RS08320 (WP_237340599.1, 1503 aa)
- GltB2, Glutamate synthase domain 2 (COG0069; EC 1.4.1.13): AXE80_RS08320 (WP_237340599.1, 1503 aa)
- GltB3, Glutamate synthase domain 3 (COG0070; EC 1.4.1.13): AXE80_RS08320 (WP_237340599.1, 1503 aa)
- GltD, NADPH-dependent glutamate synthase small chain (COG0493; EC 1.4.1.13): AXE80_RS08325 (WP_068826235.1, 488 aa)
